Alternate Carbon Metabolism in Nitrosomonas ureae Nm10
Subsystem of EMBL GEMs Nitrosomonas ureae Nm10, a genome-scale metabolic model of Nitrosomonas ureae Nm10. It holds 38 reactions and 34 genes.
The model file names no subsystems; reactions are grouped by the subsystem or pathway that their identifiers have in BiGG, VMH, KEGG or MetaCyc, so a group may be only a fragment of its pathway.

1. 2hh24dd hydratase (2HH24DDH1)
   H2O + 2-Hydroxyhepta-2-4-dienedioate => 2,4-Dihydroxyhept-2-enedioate  (cytosol)

2. 2,4-dihydroxyhept-2-ene-1,7-dioic acid aldolase (DHEDAA), EC 4.1.2.52
   2,4-Dihydroxyhept-2-enedioate => Pyruvate + Succinic semialdehyde  (cytosol)
   Genes: WP_062557855.1

3. Methylisocitrate lyase (MCITL2), EC 4.1.3.30
   Methylisocitrate <=> Pyruvate + Succinate  (cytosol)

4. 5-dehydro-D-gluconate reductase (5DGLCNR), EC 1.1.1.69
   5-Dehydro-D-gluconate + H+ + NADPH <=> D-Gluconate + NADP+  (cytosol)
   Genes: WP_062559435.1

5. Acetate-CoA ligase (ADP-forming) (ACCOAL), EC 6.2.1.13
   ATP + CoA + Propionate (n-C3:0) => ADP + Phosphate + Propanoyl-CoA  (cytosol)
   Genes: WP_062557604.1

6. 2-methylcitrate synthase (MCITS), EC 2.3.3.5
   H2O + Oxaloacetate + Propanoyl-CoA => 2-Methylcitrate + CoA + H+  (cytosol)

7. 2-methylcitrate dehydratase (MCITD), EC 4.2.1.79
   2-Methylcitrate => Cis-2-Methylaconitate + H2O  (cytosol)

8. 2-methylisocitrate dehydratase (MICITDr), EC 4.2.1.99
   Cis-2-Methylaconitate + H2O <=> Methylisocitrate  (cytosol)
   Genes: WP_062559965.1

9. N-acetylmuramate 6-phosphate hydrolase (ACM6PH), EC 4.2.1.126
   N-acetylmuramate 6-phosphate + H2O => N-Acetyl-D-glucosamine 6-phosphate + D-Lactate  (cytosol)

10. N-acetylmannosamine 6-phosphate epimerase (AMANAPEr), EC 5.1.3.9
   N-Acetyl-D-mannosamine 6-phosphate <=> N-Acetyl-D-glucosamine 6-phosphate  (cytosol)

11. Alcohol dehydrogenase (methanol) (ALCD1), EC 1.1.1.244
   Methanol + NAD+ <=> Formaldehyde + H+ + NADH  (cytosol)

12. Alcohol dehydrogenase (glycerol) (ALCD19), EC 1.1.1.72
   D-Glyceraldehyde + H+ + NADH <=> Glycerol + NAD+  (cytosol)
   Genes: WP_062557993.1

13. Glycerol kinase (GLYK), EC 2.7.1.30
   ATP + Glycerol => ADP + Glycerol 3-phosphate + H+  (cytosol)
   Genes: WP_062560139.1

14. Glycerol-3-phosphate dehydrogenase (NADP) (G3PD2), EC 1.1.1.94
   Glycerol 3-phosphate + NADP+ <=> Dihydroxyacetone phosphate + H+ + NADPH  (cytosol)
   Genes: WP_062559173.1

15. Aldehyde dehydrogenase (butanal, NAD) (ALDD4)
   Butanal + H2O + NAD+ => Butyrate (n-C4:0) + 2 H+ + NADH  (cytosol)
   Genes: WP_062558662.1

16. Butyraldehyde:ferredoxin oxidoreductase (BUTAFDOR)
   Butanal + H2O + Ferredoxin (oxidized form 4:2) <=> Butyrate (n-C4:0) + 3 H+ + Ferredoxin (reduced form 4:2)  (cytosol)

17. 4-methyl-2-oxopentaoate dehydrogenase (ferredoxin) (VOR1b)
   4-Methyl-2-oxopentanoate + CoA + Ferredoxin (oxidized form 4:2) <=> CO2 + H+ + Isovaleryl-CoA + Ferredoxin (reduced form 4:2)  (cytosol)

18. N-acetyl-D-mannosamine kinase (AMANK), EC 2.7.1.60
   N-Acetyl-D-mannosamine + ATP => N-Acetyl-D-mannosamine 6-phosphate + ADP + H+  (cytosol)
   Genes: WP_062560016.1

19. L-fucose isomerase (ARABDI), EC 5.3.1.3
   D Arabinose <=> D-Ribulose  (cytosol)
   Genes: WP_062558229.1

20. 3,5-cyclic-nucleotide phosphodiesterase (CDGUNPD)
   H2O + Cyclic diguanosine monophosphate => H+ + 5-Phosphoguanylyl(3->5)guanosine  (cytosol)
   Genes: WP_062557615.1 or WP_062557766.1 or WP_062557981.1 or WP_062558864.1 or WP_062559083.1 or WP_062559405.1 or WP_062559477.1

21. Galactarate dehydratase (GALCTD), EC 4.2.1.42
   D-Galactarate => 5-Dehydro-4-deoxy-D-glucarate + H2O  (cytosol)

22. 5-dehydro-4-deoxyglucarate aldolase (GLCRAL), EC 4.1.2.20
   5-Dehydro-4-deoxy-D-glucarate => 2-Hydroxy-3-oxopropanoate + Pyruvate  (cytosol)
   Genes: WP_062557855.1

23. Tartronate semialdehyde reductase (TRSARr), EC 1.1.1.60
   2-Hydroxy-3-oxopropanoate + H+ + NADH <=> (R)-Glycerate + NAD+  (cytosol)
   Genes: WP_062559166.1

24. Hexokinase (D-fructose:ATP) (HEX7), EC 2.7.1.4
   ATP + D-Fructose => ADP + D-Fructose 6-phosphate + H+  (cytosol)
   Genes: WP_062558081.1

25. Hydroxypyruvate reductase (NADH) (HPYRRx), EC 1.1.1.81
   H+ + Hydroxypyruvate + NADH => (R)-Glycerate + NAD+  (cytosol)
   Genes: WP_062557856.1 or WP_062557979.1 or WP_062558670.1

26. Lactaldehyde dehydrogenase (LCADi), EC 1.2.1.22
   H2O + L-Lactaldehyde + NAD+ => 2 H+ + L-Lactate + NADH  (cytosol)
   Genes: WP_062557993.1 or WP_062558662.1

27. Lacaldehyde reductase (S-propane-1,2-diol forming) (LCARS), EC 1.1.1.77
   H+ + L-Lactaldehyde + NADH <=> (S)-Propane-1,2-diol + NAD+  (cytosol)
   Genes: WP_062557533.1

28. Maltose trehalose isomerase (MTI), EC 5.4.99.16
   Trehalose <=> Maltose  (cytosol)
   Genes: WP_062558080.1

29. Phosphoglycolate phosphatase (PGLYCP), EC 3.1.3.18
   2-Phosphoglycolate + H2O => Glycolate + Phosphate  (cytosol)
   Genes: WP_062558011.1

30. Glycolate oxidase (GLYCTO2)
   Glycolate + Ubiquinone-8 => Glyoxylate + Ubiquinol-8  (cytosol)
   Genes: (WP_062559167.1 and WP_062559168.1) or (WP_062559167.1 and WP_062559168.1 and WP_062559169.1)

31. Glycolate oxidase (GLYCTO3)
   Glycolate + Menaquinone 8 => Glyoxylate + Menaquinol 8  (cytosol)
   Genes: (WP_062559167.1 and WP_062559168.1) or (WP_062559167.1 and WP_062559168.1 and WP_062559169.1)

32. Glycolate oxidase (GLYCTO4)
   2-Demethylmenaquinone 8 + Glycolate => 2-Demethylmenaquinol 8 + Glyoxylate  (cytosol)
   Genes: (WP_062559167.1 and WP_062559168.1) or (WP_062559167.1 and WP_062559168.1 and WP_062559169.1)

33. Phosphoglucomutase (PGMT), EC 5.4.2.5
   D-Glucose 1-phosphate <=> D-Glucose 6-phosphate  (cytosol)
   Genes: WP_062560023.1

34. Phosphomannomutase (PMANM), EC 5.4.2.8
   D-Mannose 1-phosphate <=> D-Mannose 6-phosphate  (cytosol)
   Genes: WP_062557628.1

35. Phosphopentomutase 2 (deoxyribose) (PPM2), EC 5.4.2.7
   2-Deoxy-D-ribose 1-phosphate <=> 2-Deoxy-D-ribose 5-phosphate  (cytosol)

36. Deoxyribose-phosphate aldolase (DRPA), EC 4.1.2.4
   2-Deoxy-D-ribose 5-phosphate => Acetaldehyde + Glyceraldehyde 3-phosphate  (cytosol)

37. Aldehyde dehydrogenase (acetaldehyde, NAD) (ALDD2x), EC 1.2.1.5
   Acetaldehyde + H2O + NAD+ => Acetate + 2 H+ + NADH  (cytosol)
   Genes: WP_062558662.1

38. UDPglucose 4-epimerase (UDPG4E), EC 5.1.3.2
   UDPglucose <=> UDPgalactose  (cytosol)
   Genes: WP_062557857.1 or WP_062558197.1 or WP_062559891.1 or WP_062559897.1